Cysteine biosynthesis in Cytophaga hutchinsonii ATCC 33406

Genome GCF_000014145.1 (Bacteroidota); 6 of 8 orthologous groups present.

- CysN, Sulfate adenylyltransferase large subunit (COG2895; EC 2.7.7.4): CHU_RS03135 (WP_011584038.1, 428 aa)
- CysC, Adenylylsulfate kinase (COG0529; EC 2.7.1.25): CHU_RS03145 (WP_011584040.1, 197 aa)
- CysH, Phosphoadenylyl sulfate (PAPS) reductase (COG0175; EC 1.8.4.8): CHU_RS03140 (WP_011584039.1, 301 aa), CHU_RS04655 (WP_011584349.1, 220 aa)
- CysI, Sulfite reductase beta subunit (hemoprotein) (COG0155; EC 1.8.1.2): CHU_RS12835 (WP_011585999.1, 713 aa)
- CysE, Serine acetyltransferase (COG1045; EC 2.3.1.30): CHU_RS03375 (WP_011584088.1, 297 aa), CHU_RS08875 (WP_011585200.1, 287 aa), CHU_RS13105 (WP_011586054.1, 214 aa)
- CysK, Cysteine synthase (COG0031; EC 2.5.1.47): CHU_RS03370 (WP_011584087.1, 294 aa)
Not found in this genome: MET3 (COG2046), CysJ (COG0369)
